Clusters of the STRING functional association network
Organism: Cricetulus griseus

Mixed, incl. Zinc finger, SWIM-type, and Histone H4-K12 acetylation: Ube3d, Zswim6, Specc1, I79_002963, Zswim5, CgPICR_000808, Dbn1, I79_004344, Jade2, Jade3, Thap4, Zswim9, I79_006585, Zmynd8, Zswim1, Zswim3, Hebp1, Zswim4, Pwwp2a, Khdc4, Tmem268, I79_012121, Uhrf1bp1, Alx1, I79_015888, Slc35e4, I79_017289, Nuak1, Znf319, Slc35f4, I79_018463, Thap3, Cuzd1, I79_019279, I79_019648, I79_020231, I79_020805, I79_022126, I79_022580, Mmp21, Fpr1, I79_023904, I79_024928, I79_025561, Zbtb43
Mixed, incl. Complement receptor activity, and Regulation of postsynaptic density protein 95 clustering: Specc1, CgPICR_000808, Dbn1, Thap4, I79_006585, Zmynd8, Hebp1, Pwwp2a, Khdc4, I79_012121, Uhrf1bp1, Alx1, I79_015888, Slc35e4, I79_017289, Nuak1, Znf319, I79_018463, Thap3, Cuzd1, I79_019279, I79_019648, I79_020231, I79_020805, I79_022126, Mmp21, Fpr1, I79_023904, Zbtb43
Mixed, incl. N-formyl peptide receptor activity, and SOUL heme-binding protein: Hebp1, Khdc4, I79_015888, I79_017289, I79_018463, Cuzd1, I79_019279, I79_020231, I79_020805, Mmp21, Fpr1, I79_023904
N-formyl peptide receptor activity, and Zona pellucida domain: Khdc4, Cuzd1, I79_020805, Fpr1, I79_023904
Mixed, incl. Regulation of postsynaptic density protein 95 clustering, and Nitric oxide binding: Specc1, CgPICR_000808, Dbn1, Thap4, Zmynd8, Pwwp2a, I79_012121, Uhrf1bp1, Alx1, Nuak1, Znf319, Thap3, Zbtb43
Mixed, incl. Regulation of postsynaptic density protein 95 clustering, and Nitric oxide binding: Specc1, Dbn1, Thap4, Zmynd8, Uhrf1bp1, Nuak1, Thap3
Zinc finger, SWIM-type, and Histone H4-K12 acetylation: Ube3d, Zswim6, I79_002963, Zswim5, I79_004344, Jade2, Jade3, Zswim9, Zswim1, Zswim3, Zswim4, Tmem268, Slc35f4, I79_022580, I79_024928, I79_025561
Histone H4-K12 acetylation: I79_004344, Jade2, Jade3, I79_022580, I79_024928
Zinc finger, SWIM-type, and Striatal medium spiny neuron differentiation: Zswim6, I79_002963, Zswim5, Zswim9, Zswim1
Mixed, incl. Glycosyltransferase family 6, and Apical plasma membrane urothelial plaque: Snn, Syt13, Sp6, Shfl, I79_005911, Znf385b, Sppl2b, CgPICR_004521, Upk1a, Tmem260, Plekhm3, I79_015605, CgPICR_005449, I79_017031, I79_017267, Upk2, H671_21631, Fam166a, Stpg3, I79_023920, I79_025547
Mixed, incl. Apical plasma membrane urothelial plaque, and C2 domain: Snn, Syt13, Shfl, Znf385b, Sppl2b, Upk1a, Tmem260, Plekhm3, I79_017267, Upk2
Apical plasma membrane urothelial plaque, and Negative regulation of translational elongation: Snn, Shfl, Upk1a, I79_017267, Upk2
Mixed, incl. C2 domain, and Rubicon Homology Domain: Syt13, Znf385b, Sppl2b, Tmem260, Plekhm3
Mixed, incl. Glycosyltransferase family 6, and Protein of unknown function (DUF2475): Sp6, CgPICR_004521, I79_015605, Fam166a, Stpg3, I79_023920, I79_025547
Mixed, incl. Filamentous growth, and Oligosaccharide binding: I79_000423, I79_001939, Tmem168, Vmo1, Tgm7, Gramd2a, I79_006467, I79_006468, I79_006469, I79_007565, Dcst1, I79_008174, I79_008937, I79_009577, I79_010705, I79_013036, I79_013781, Zbtb14, I79_014369, I79_014372, CgPICR_012994, I79_014873, I79_015122, Dsel, I79_017519, I79_017520, Chid1, Flrt1, I79_020500, I79_020501, I79_021876, Tmem252, I79_022678, I79_022775, I79_022912, Ly6d, Tmem200a
Mixed, incl. Response to nematode, and Interferon-induced 6-16 family: Tmem168, I79_006467, I79_006468, I79_006469, I79_008174, I79_010705, I79_013781, Zbtb14, I79_014369, I79_014372, CgPICR_012994, I79_015122, Dsel, I79_017519, I79_017520, Flrt1, I79_021876, I79_022678, Ly6d
Mixed, incl. Response to nematode, and Interferon-induced 6-16 family: Tmem168, I79_006467, I79_006468, I79_006469, I79_008174, I79_014372, CgPICR_012994, Dsel, I79_017519, I79_017520, I79_021876, I79_022678, Ly6d
Interferon-induced 6-16 family , and Response to nematode: Tmem168, I79_006468, CgPICR_012994, I79_017519, I79_017520
Mixed, incl. Zinc finger protein , and CD59 antigen, conserved site: I79_006467, I79_008174, I79_021876, I79_022678, Ly6d
Mixed, incl. Protein FAM221A/B, and Thrombospondin type 1 domain: I79_010705, I79_013781, Zbtb14, I79_015122, Flrt1
Mixed, incl. CCR4-NOT complex, and mRNA decay by 5 to 3 exoribonuclease: Xrn1, Pde12, Dcp1a, Lsm14b, Cnot7, LSM1, I79_004404, Cnot10, Cnot11, I79_006058, Dcp1b, I79_006925, Noct, Tob1, I79_008371, I79_008576, Edc3, Dcps, Cnot8, Naxe, Btg1, Edc4, I79_012544, Cnot6, Nudt4, Dcp2, Cnot9, I79_016266, Cnot4, I79_017278, CARKD, Eif4enif1, Cnot1, I79_017776, I79_017848, Ddx6, I79_019468, CgPICR_014159, Slc38a6, I79_023104, I79_023556, Patl1, I79_025688
Mixed, incl. Filamentous growth, and Uncharacterised conserved protein (DUF2371): I79_000423, I79_001939, Vmo1, Tgm7, Gramd2a, I79_007565, Dcst1, I79_008937, I79_009577, I79_013036, I79_014873, Chid1, I79_020500, I79_020501, Tmem252, I79_022775, I79_022912, Tmem200a
Mixed, incl. Uncharacterised conserved protein (DUF2371), and DC-STAMP-like protein: Vmo1, Tgm7, Gramd2a, Dcst1, Chid1, Tmem200a
Mixed, incl. mRNA decay by 5 to 3 exoribonuclease, and Endopolyphosphatase activity: Xrn1, Dcp1a, Lsm14b, LSM1, I79_004404, I79_006058, Dcp1b, I79_006925, Edc3, Naxe, Edc4, I79_012544, Nudt4, Dcp2, I79_017278, CARKD, Eif4enif1, Ddx6, I79_019468, CgPICR_014159, Patl1, I79_025688
Filamentous growth: I79_007565, I79_009577, I79_020501, I79_022775, I79_022912
Mixed, incl. GRB2-associated-binding protein 1-4-like, and Spindlin/spermiogenesis-specific protein: Tpbg, CgPICR_003432, Tapbpl, I79_001850, I79_001940, Amer3, Ubp1, Plekho1, I79_005941, Sh3bgrl2, I79_010890, I79_011545, I79_011625, Rcc1l, I79_012122, Znf410, Ppp1r15b, I79_013529, I79_013530, I79_015257, I79_015869, Nolc1, I79_015961, I79_016366, I79_016372, I79_016597, CgPICR_012163, I79_017080, I79_017790, Lmntd2, I79_017963, Maco1, I79_019065, Gprin3, CgPICR_019709, I79_019881, I79_019883, Tmem222, I79_020792, Gab2, Smim14, Spindoc, I79_021408, Selenop, CgPICR_007800, Spin1, Tfcp2, Smagp, I79_024014, I79_024224, Fam114a1, Pid1, I79_025387, I79_025528, I79_025563, I79_025632, I79_025973
GRB2-associated-binding protein 1-4-like, and Spindlin/spermiogenesis-specific protein: CgPICR_003432, I79_001850, I79_001940, I79_010890, I79_011625, Rcc1l, I79_013529, I79_013530, I79_015257, CgPICR_012163, I79_017080, I79_017790, Maco1, CgPICR_019709, I79_019881, I79_019883, I79_020792, Gab2, Smim14, Spindoc, I79_021408, CgPICR_007800, Spin1, I79_024014, I79_024224, Fam114a1, I79_025528, I79_025632, I79_025973
GRB2-associated-binding protein 1-4-like, and Spindlin/spermiogenesis-specific protein: CgPICR_003432, I79_001850, I79_001940, I79_010890, I79_011625, I79_013529, I79_013530, I79_015257, CgPICR_012163, I79_017080, I79_017790, CgPICR_019709, I79_019881, I79_019883, I79_020792, Gab2, Spindoc, I79_021408, CgPICR_007800, Spin1, I79_024014, I79_024224, I79_025528, I79_025973
Spindlin/spermiogenesis-specific protein, and GRB2-associated-binding protein 1-4-like: I79_001940, I79_010890, I79_013529, I79_013530, CgPICR_012163, I79_017080, CgPICR_019709, I79_019883, I79_020792, Spindoc, I79_021408, CgPICR_007800, Spin1, I79_024224, I79_025528, I79_025973
Spindlin/spermiogenesis-specific protein, and Larval development: I79_010890, I79_013529, I79_013530, CgPICR_012163, I79_017080, CgPICR_019709, I79_019883, Spindoc, I79_021408, Spin1
Spindlin/spermiogenesis-specific protein, and SPIN-DOC-like, zinc-finger: I79_013529, CgPICR_012163, I79_017080, Spindoc, Spin1
mRNA decay by 5 to 3 exoribonuclease, and Endopolyphosphatase activity: Xrn1, Dcp1a, Lsm14b, LSM1, I79_004404, I79_006058, Dcp1b, I79_006925, Edc3, Edc4, Nudt4, Dcp2, Eif4enif1, Ddx6, CgPICR_014159, Patl1, I79_025688
GRB2-associated-binding protein 1-4-like: CgPICR_003432, I79_011625, I79_015257, I79_017790, Gab2
Protein of unknown function DUF719, and Neuronal signal transduction: Rcc1l, Maco1, Smim14, Fam114a1, I79_025632
Mostly uncharacterized, incl. SAM domain, and Intestinal lipid absorption: Tpbg, Tapbpl, Amer3, Ubp1, Plekho1, I79_005941, Sh3bgrl2, I79_011545, Znf410, Ppp1r15b, I79_015869, Nolc1, I79_015961, I79_016366, I79_016372, I79_016597, Lmntd2, I79_017963, I79_019065, Gprin3, Tmem222, Selenop, Tfcp2, Smagp, Pid1, I79_025387, I79_025563
Mixed, incl. SAM domain, and Intestinal lipid absorption: Tapbpl, Ubp1, Plekho1, I79_005941, Sh3bgrl2, Znf410, Ppp1r15b, I79_015961, I79_016597, Lmntd2, I79_017963, I79_019065, Gprin3, Tmem222, Tfcp2, Smagp, Pid1, I79_025387, I79_025563
Mixed, incl. SAM domain, and Intestinal lipid absorption: Tapbpl, Ubp1, Plekho1, I79_005941, Znf410, Ppp1r15b, I79_016597, Lmntd2, I79_017963, I79_019065, Tfcp2, Pid1, I79_025387, I79_025563
Lamin filament, and Phosphatase-1 catalytic subunit binding region: Tapbpl, I79_005941, Ppp1r15b, Lmntd2, I79_017963
mRNA decay by 5 to 3 exoribonuclease: Xrn1, Dcp1a, LSM1, I79_004404, I79_006058, Dcp1b, Edc3, Edc4, Dcp2, Ddx6, Patl1
SAM domain, and Positive regulation of fat cell proliferation: Ubp1, Znf410, I79_016597, Tfcp2, Pid1
